Polypeptide chain elongation in Henriciella barbarensis

Class: Protein biosynthesis. Proteins placed by automatic annotation (unreviewed entries).

Other members. Genes: efp (D1224_08065, A0A399R135)
